A KEGG organism pathway
Organism: Brevibacterium linens BS258 (Prokaryotes > Bacteria > Actinomycetota > Brevibacterium)
The steps and any description are KEGG's general ones. This genome's genes are matched to them by orthology.

Reaction sequence 1
(1) Pyruvate => (S)-2-Acetolactate. (S)-2-Acetolactate + CO2 <=> 2 Pyruvate (R00226, EC 2.2.1.6). Catalysed by acetolactate synthase I/II/III large subunit: A2T55_00365, A2T55_04090, A2T55_11350, A2T55_11640, A2T55_12240, A2T55_12860, A2T55_12870; acetolactate synthase I/III small subunit: A2T55_12235.
(2) (S)-2-Acetolactate <=> 3-Hydroxy-3-methyl-2-oxobutanoic acid (R05071, EC 1.1.1.86). Catalysed by ketol-acid reductoisomerase: A2T55_12230.
(3) 3-Hydroxy-3-methyl-2-oxobutanoic acid <=> (R)-2,3-Dihydroxy-3-methylbutanoate. (R)-2,3-Dihydroxy-3-methylbutanoate + NADP+ <=> 3-Hydroxy-3-methyl-2-oxobutanoic acid + NADPH + H+ (R04440, EC 1.1.1.86). Catalysed by ketol-acid reductoisomerase: A2T55_12230.
  Alternative to steps 2-3: (S)-2-Acetolactate => (R)-2,3-Dihydroxy-3-methylbutanoate. (R)-2,3-Dihydroxy-3-methylbutanoate + NADP+ <=> (S)-2-Acetolactate + NADPH + H+ (R04439, EC 1.1.1.86). Catalysed by ketol-acid reductoisomerase: A2T55_12230.
(4) (R)-2,3-Dihydroxy-3-methylbutanoate => 3-Methyl-2-oxobutanoic acid. (R)-2,3-Dihydroxy-3-methylbutanoate <=> 3-Methyl-2-oxobutanoic acid + H2O (R04441, EC 4.2.1.9). Catalysed by dihydroxy-acid dehydratase: A2T55_12325.
(5) 3-Methyl-2-oxobutanoic acid => L-Valine. L-Valine + 2-Oxoglutarate <=> 3-Methyl-2-oxobutanoic acid + L-Glutamate (R01214, EC 2.6.1.42). Catalysed by branched-chain amino acid aminotransferase: A2T55_12200.
(6) New starting compound: 2-Oxobutanoate => (S)-2-Aceto-2-hydroxybutanoate. Pyruvate + 2-Oxobutanoate <=> (S)-2-Aceto-2-hydroxybutanoate + CO2 (R08648, EC 2.2.1.6). Catalysed by acetolactate synthase I/II/III large subunit: A2T55_00365, A2T55_04090, A2T55_11350, A2T55_11640, A2T55_12240, A2T55_12860, A2T55_12870; acetolactate synthase I/III small subunit: A2T55_12235.
(7) (S)-2-Aceto-2-hydroxybutanoate <=> (R)-3-Hydroxy-3-methyl-2-oxopentanoate (R05069, EC 1.1.1.86). Catalysed by ketol-acid reductoisomerase: A2T55_12230.
(8) (R)-3-Hydroxy-3-methyl-2-oxopentanoate <=> (R)-2,3-Dihydroxy-3-methylpentanoate. (R)-2,3-Dihydroxy-3-methylpentanoate + NADP+ <=> (R)-3-Hydroxy-3-methyl-2-oxopentanoate + NADPH + H+ (R05068, EC 1.1.1.86). Catalysed by ketol-acid reductoisomerase: A2T55_12230.
(9) (R)-2,3-Dihydroxy-3-methylpentanoate => (S)-3-Methyl-2-oxopentanoic acid. (R)-2,3-Dihydroxy-3-methylpentanoate <=> (S)-3-Methyl-2-oxopentanoic acid + H2O (R05070, EC 4.2.1.9). Catalysed by dihydroxy-acid dehydratase: A2T55_12325.
(10) (S)-3-Methyl-2-oxopentanoic acid => L-Isoleucine. L-Isoleucine + 2-Oxoglutarate <=> (S)-3-Methyl-2-oxopentanoic acid + L-Glutamate (R02199, EC 2.6.1.42). Catalysed by branched-chain amino acid aminotransferase: A2T55_12200.

Reaction sequence 2
(1) 3-Methyl-2-oxobutanoic acid + Acetyl-CoA => alpha-Isopropylmalate. alpha-Isopropylmalate + CoA <=> Acetyl-CoA + 3-Methyl-2-oxobutanoic acid + H2O (R01213, EC 2.3.3.13). Catalysed by 2-isopropylmalate synthase: A2T55_10355.
(2) alpha-Isopropylmalate <=> (2R,3S)-3-Isopropylmalate. alpha-Isopropylmalate <=> 2-Isopropylmaleate + H2O (R03968, EC 4.2.1.33). Catalysed by 3-isopropylmalate/(R)-2-methylmalate dehydratase large subunit: A2T55_12055; 3-isopropylmalate/(R)-2-methylmalate dehydratase small subunit: A2T55_12050. Then: (2R,3S)-3-Isopropylmalate <=> 2-Isopropylmaleate + H2O (R04001, EC 4.2.1.33). Catalysed by 3-isopropylmalate/(R)-2-methylmalate dehydratase large subunit: A2T55_12055; 3-isopropylmalate/(R)-2-methylmalate dehydratase small subunit: A2T55_12050.
(3) (2R,3S)-3-Isopropylmalate => 4-Methyl-2-oxopentanoate. (2R,3S)-3-Isopropylmalate + NAD+ <=> (2S)-2-Isopropyl-3-oxosuccinate + NADH + H+ (R04426, EC 1.1.1.85). Catalysed by 3-isopropylmalate dehydrogenase: A2T55_12205. Then: 4-Methyl-2-oxopentanoate + CO2 <=> (2S)-2-Isopropyl-3-oxosuccinate (R01652). Non-enzymatic.

Reaction sequence 3 (genes listed for only part of it)
(1) Pyruvate => (R)-2-Methylmalate. Reaction R07399. No gene is listed for this step.
(2) (R)-2-Methylmalate => 2-Methylmaleate. (R)-2-Methylmalate <=> 2-Methylmaleate + H2O (R03896, EC 4.2.1.35). Catalysed by 3-isopropylmalate/(R)-2-methylmalate dehydratase large subunit: A2T55_12055; 3-isopropylmalate/(R)-2-methylmalate dehydratase small subunit: A2T55_12050.
(3) 2-Methylmaleate => D-erythro-3-Methylmalate. 2-Methylmaleate + H2O <=> D-erythro-3-Methylmalate (R03898, EC 4.2.1.35). Catalysed by 3-isopropylmalate/(R)-2-methylmalate dehydratase large subunit: A2T55_12055; 3-isopropylmalate/(R)-2-methylmalate dehydratase small subunit: A2T55_12050.
(4) D-erythro-3-Methylmalate => 2-Oxobutanoate. 2-Oxobutanoate + CO2 + NADH + H+ <=> D-erythro-3-Methylmalate + NAD+ (R00994, EC 1.1.1.85). Catalysed by 3-isopropylmalate dehydrogenase: A2T55_12205.

Further reactions
  L-Threonine => 2-Oxobutanoate. L-Threonine <=> 2-Oxobutanoate + Ammonia (R00996, EC 4.3.1.19). Catalysed by threonine dehydratase: A2T55_01385, A2T55_15775.
  3-Methyl-2-oxobutanoic acid <=> L-Valine. L-Valine + Pyruvate <=> 3-Methyl-2-oxobutanoic acid + L-Alanine (R01215, EC 2.6.1.66). Catalysed by alanine-synthesizing transaminase: A2T55_00210.
  L-Leucine <=> 4-Methyl-2-oxopentanoate. L-Leucine + 2-Oxoglutarate <=> 4-Methyl-2-oxopentanoate + L-Glutamate (R01090, EC 2.6.1.42). Catalysed by branched-chain amino acid aminotransferase: A2T55_12200.

This pathway is Valine, leucine and isoleucine biosynthesis - Brevibacterium linens BS258.
KEGG pathway bly00290
Class: Metabolism > Amino acid metabolism

Modules complete in this genome
  Valine/isoleucine biosynthesis, pyruvate => valine / 2-oxobutanoate => isoleucine (M00019)
  Isoleucine biosynthesis, threonine => 2-oxobutanoate => isoleucine (M00570)
  Leucine biosynthesis, 2-oxoisovalerate => 2-oxoisocaproate (M00432)
